A KEGG organism pathway
Organism: Companilactobacillus crustorum (Prokaryotes > Bacteria > Bacilli > Companilactobacillus)
Genes are placed on KEGG's reference pathway by orthology. The organism may not use every step.

## Reactions
- 2-Succinylbenzoate => 2-Succinylbenzoyl-CoA. ATP + 2-Succinylbenzoate + CoA <=> AMP + Diphosphate + 2-Succinylbenzoyl-CoA (R04030, EC 6.2.1.26). Catalysed by o-succinylbenzoate---CoA ligase: BI355_1859.
- 1,4-Dihydroxy-2-naphthoyl-CoA => 1,4-Dihydroxy-2-naphthoate. 1,4-Dihydroxy-2-naphthoyl-CoA + H2O <=> 1,4-Dihydroxy-2-naphthoate + CoA (R07262, EC 3.1.2.28). Catalysed by 1,4-dihydroxy-2-naphthoyl-CoA hydrolase: BI355_1858.
- 2-Methoxy-6-all-trans-polyprenyl-1,4-benzoquinol => 5-Methoxy-2-methyl-3-(all-trans-polyprenyl)benzene-1,4-diol. S-Adenosyl-L-methionine + 2-Methoxy-6-all-trans-polyprenyl-1,4-benzoquinol <=> S-Adenosyl-L-homocysteine + 5-Methoxy-2-methyl-3-(all-trans-polyprenyl)benzene-1,4-diol (R09737, EC 2.1.1.201). Catalysed by demethylmenaquinone methyltransferase / 2-methoxy-6-polyprenyl-1,4-benzoquinol methylase: BI355_0185.
- 1,4-Dihydroxy-2-naphthoate + all-trans-Polyprenyl diphosphate => Demethylmenaquinol. all-trans-Polyprenyl diphosphate + 1,4-Dihydroxy-2-naphthoate <=> Demethylmenaquinol + Diphosphate + CO2 (R10757, EC 2.5.1.74). Catalysed by 1,4-dihydroxy-2-naphthoate polyprenyltransferase: BI355_0033, BI355_0747, BI355_2277.
- Demethylmenaquinol => Menaquinol. Demethylmenaquinol + S-Adenosyl-L-methionine <=> Menaquinol + S-Adenosyl-L-homocysteine (R09736, EC 2.1.1.163). Catalysed by demethylmenaquinone methyltransferase / 2-methoxy-6-polyprenyl-1,4-benzoquinol methylase: BI355_0185.
- Phylloquinone => Phylloquinol. Phylloquinone + NADH + H+ <=> Phylloquinol + NAD+ (R03816, EC 1.6.5.2). Catalysed by NAD(P)H dehydrogenase (quinone): BI355_2206.
- Menaquinone => Menaquinol. Menaquinone + H+ + NADH <=> Menaquinol + NAD+ (R02964, EC 1.6.5.2). Catalysed by NAD(P)H dehydrogenase (quinone): BI355_2206.
- 2-Polyprenyl-6-methoxy-1,4-benzoquinone + S-Adenosyl-L-methionine <=> 2-Polyprenyl-3-methyl-6-methoxy-1,4-benzoquinone + S-Adenosyl-L-homocysteine (R08774). Catalysed by demethylmenaquinone methyltransferase / 2-methoxy-6-polyprenyl-1,4-benzoquinol methylase: BI355_0185.

The pathway described above: Ubiquinone and other terpenoid-quinone biosynthesis - Companilactobacillus crustorum
KEGG pathway lct00130
Class: Metabolism > Metabolism of cofactors and vitamins

Ubiquinone (UQ), also called coenzyme Q, and plastoquinone (PQ) are electron carriers in oxidative phosphorylation and photosynthesis, respectively. The quinoid nucleus of ubiquinone is derived from the shikimate pathway; 4-hydroxybenzoate is directly formed from chorismate in bacteria, while it can be formed from either chorismate or tyrosine in yeast. The following biosynthesis of terpenoid moiety involves reactions of prenylation, decarboxylation, and three hydroxylations alternating with three methylations. The order of these reactions are somewhat different between bacteria and yeast. Phylloquinone (vitamin K1), menaquinone (vitamin K2), and tocopherol (vitamin E) are fat-soluble vitamins. Phylloquinone is a compound present in all photosynthetic plants serving as a cofactor for photosystem I-mediated electron transport. Menaquinone is an obligatory component of the electron-transfer pathway in bacteria.
